Aromatic amino acid biosynthesis in Glaciimonas PAMC28666

Genome GCF_016917355.1 (Betaproteobacteria); 17 of 23 orthologous groups present.

- AroG1, 3-deoxy-D-arabino-heptulosonate 7-phosphate (DAHP) synthase (COG0722; EC 2.5.1.54): JQN73_RS14760 (WP_205319622.1, 354 aa)
- AroB, 3-dehydroquinate synthetase (COG0337; EC 4.2.3.4): JQN73_RS10180 (WP_205322905.1, 612 aa)
- AroQ, 3-dehydroquinate dehydratase (COG0757; EC 4.2.1.10): JQN73_RS12220 (WP_205319059.1, 145 aa), JQN73_RS20780 (WP_205320811.1, 158 aa)
- AroE, Shikimate 5-dehydrogenase (COG0169; EC 1.1.1.25): JQN73_RS12260 (WP_205319067.1, 297 aa), JQN73_RS20790 (WP_205320813.1, 282 aa)
- AroK, Shikimate kinase (COG0703; EC 2.7.1.71): JQN73_RS10180 (WP_205322905.1, 612 aa)
- AroA, 5-enolpyruvylshikimate-3-phosphate synthase (COG0128; EC 2.5.1.19): JQN73_RS05490 (WP_205322111.1, 450 aa)
- AroC, Chorismate synthase (COG0082; EC 4.2.3.5): JQN73_RS03585 (WP_205321795.1, 363 aa)
- PheA, Chorismate mutase (COG1605; EC 5.4.99.5): JQN73_RS05505 (WP_205322114.1, 357 aa), JQN73_RS08930 (WP_205322707.1, 94 aa), JQN73_RS20535 (WP_205320770.1, 214 aa)
- PheA2, Prephenate dehydratase (COG0077; EC 4.2.1.51): JQN73_RS05505 (WP_205322114.1, 357 aa)
- TyrA, Prephenate dehydrogenase (COG0287; EC 1.3.1.12): JQN73_RS05495 (WP_205322112.1, 299 aa)
- TrpE, Anthranilate/para-aminobenzoate synthases component I (COG0147): JQN73_RS04120 (WP_205321876.1, 646 aa), JQN73_RS11810 (WP_205318991.1, 504 aa)
- PabA, Anthranilate/para-aminobenzoate synthase component II (glutamine amidotransferase) (COG0512): JQN73_RS11520 (WP_205318939.1, 187 aa)
- TrpD, Anthranilate phosphoribosyltransferase glycosyltransferase domain (COG0547; EC 2.4.2.18): JQN73_RS04900 (WP_205322010.1, 337 aa), JQN73_RS11515 (WP_205318938.1, 345 aa)
- TrpF, Phosphoribosylanthranilate isomerase (COG0135; EC 5.3.1.24): JQN73_RS21255 (WP_205320898.1, 220 aa)
- TrpC, Indole-3-glycerol phosphate synthase (COG0134; EC 4.1.1.48): JQN73_RS11510 (WP_205318937.1, 267 aa)
- TrpA, Tryptophan synthase alpha chain (COG0159; EC 4.2.1.20): JQN73_RS21245 (WP_205320896.1, 265 aa)
- TrpB, Tryptophan synthase beta chain (COG0133; EC 4.2.1.20): JQN73_RS21250 (WP_205320897.1, 423 aa)
Not found in this genome: AroGA (COG2876), AroG2 (COG3200), AroD (COG0710), AroK2 (COG1685), AroH (COG4401), TrpB2 (COG1350)
